Pathway: Ribosome - Kordia sp. SMS9
KEGG pathway kos03010
Organism: Kordia sp. SMS9 (Prokaryotes > Bacteria > Bacteroidota > Kordia)
The steps and any description are KEGG's general ones. This genome's genes are matched to them by orthology.
Class: Genetic Information Processing > Translation

Genes:
rpsA (KORDIASMS9_04284): 30S ribosomal protein S1 [K02945]
rpsB (KORDIASMS9_01640): 30S ribosomal protein S2 [K02967]
rpsC (KORDIASMS9_00067): 30S ribosomal protein S3 [K02982]
rpsD (KORDIASMS9_00049): 30S ribosomal protein S4 [K02986]
rpsE (KORDIASMS9_00056): 30S ribosomal protein S5 [K02988]
rpsF (KORDIASMS9_03978): 30S ribosomal protein S6 [K02990]
rpsG (KORDIASMS9_00076): 30S ribosomal protein S7 [K02992]
rpsH (KORDIASMS9_00059): 30S ribosomal protein S8 [K02994]
rpsI (KORDIASMS9_01641): 30S ribosomal protein S9 [K02996]
rpsJ (KORDIASMS9_00074): 30S ribosomal protein S10 [K02946]
rpsK (KORDIASMS9_00050): 30S ribosomal protein S11 [K02948]
rpsL (KORDIASMS9_00077): 30S ribosomal protein S12 [K02950]
rpsM (KORDIASMS9_00051): 30S ribosomal protein S13 [K02952]
rpsN2 (KORDIASMS9_00060): alternate 30S ribosomal protein S14 [K02954]
rpsO (KORDIASMS9_02125): 30S ribosomal protein S15 [K02956]
rpsP (KORDIASMS9_01861): 30S ribosomal protein S16 [K02959]
rpsQ (KORDIASMS9_00064): 30S ribosomal protein S17 [K02961]
rpsR (KORDIASMS9_03977): 30S ribosomal protein S18 [K02963]
rpsS (KORDIASMS9_00069): 30S ribosomal protein S19 [K02965]
rpsT (KORDIASMS9_04565): 30S ribosomal protein S20 [K02968]
rpsU (KORDIASMS9_02352): 30S ribosomal protein S21 [K02970]
rplA (KORDIASMS9_02364): 50S ribosomal protein L1 [K02863]
rplB (KORDIASMS9_00070): 50S ribosomal protein L2 [K02886]
rplC (KORDIASMS9_00073): 50S ribosomal protein L3 [K02906]
rplD (KORDIASMS9_00072): 50S ribosomal protein L4 [K02926]
rplE (KORDIASMS9_00061): 50S ribosomal protein L5 [K02931]
rplF (KORDIASMS9_00058): 50S ribosomal protein L6 [K02933]
rplL (KORDIASMS9_02366): 50S ribosomal protein L7/L12 [K02935]
rplI (KORDIASMS9_03976): 50S ribosomal protein L9 [K02939]
rplJ (KORDIASMS9_02365): 50S ribosomal protein L10 [K02864]
rplK (KORDIASMS9_02363): 50S ribosomal protein L11 [K02867]
rplM (KORDIASMS9_01642): 50S ribosomal protein L13 [K02871]
rplN (KORDIASMS9_00063): 50S ribosomal protein L14 [K02874]
rplO (KORDIASMS9_00054): 50S ribosomal protein L15 [K02876]
rplP (KORDIASMS9_00066): 50S ribosomal protein L16 [K02878]
rplQ (KORDIASMS9_00047): 50S ribosomal protein L17 [K02879]
rplR (KORDIASMS9_00057): 50S ribosomal protein L18 [K02881]
rplS (KORDIASMS9_03156): 50S ribosomal protein L19 [K02884]
rplT (KORDIASMS9_03142): 50S ribosomal protein L20 [K02887]
rplU (KORDIASMS9_00686): 50S ribosomal protein L21 [K02888]
rplV (KORDIASMS9_00068): 50S ribosomal protein L22 [K02890]
rplW (KORDIASMS9_00071): 50S ribosomal protein L23 [K02892]
rplX (KORDIASMS9_00062): 50S ribosomal protein L24 [K02895]
rplY (KORDIASMS9_01608): 50S ribosomal protein L25 [K02897]
rpmA (KORDIASMS9_00685): 50S ribosomal protein L27 [K02899]
rpmB (KORDIASMS9_02444): 50S ribosomal protein L28 [K02902]
rpmC (KORDIASMS9_00065): 50S ribosomal protein L29 [K02904]
rpmD (KORDIASMS9_00055): 50S ribosomal protein L30 [K02907]
rpmE2 (KORDIASMS9_04079): 50S ribosomal protein L31 type B [K02909]
rpmF (KORDIASMS9_01069): 50S ribosomal protein L32 [K02911]
rpmG2 (KORDIASMS9_02445): 50S ribosomal protein L33 2 [K02913]
rpmI (KORDIASMS9_03143): 50S ribosomal protein L35 [K02916]
KORDIASMS9_00222: 16S ribosomal RNA [K01977]
KORDIASMS9_00219: 23S ribosomal RNA [K01980]
KORDIASMS9_00218: 5S ribosomal RNA [K01985]
